A KEGG organism pathway
Organism: Phascolarctos cinereus (koala) (Eukaryotes > Animals > Mammals > other Metatheria)
The steps and any description are KEGG's general ones. This genome's genes are matched to them by orthology.

[Reactions]
- D-Glucose => D-Glucose 6-phosphate. ATP + D-Glucose <=> ADP + D-Glucose 6-phosphate (R00299, EC 2.7.1.1, 2.7.1.2). Catalysed by hexokinase: HKDC1 (110200090), HK3 (110216727), HK2 (110207611), HK1 (110200049); glucokinase: GCK (110206409).

[Compounds on the reference map, across all species]
L-Glutamate; UDP-glucose; D-Glucose; UDP-N-acetyl-alpha-D-glucosamine; D-Glucose 6-phosphate; Acyl-carrier protein; Tobramycin; Kanamycin B; Paromomycin; Gentamicin C1a; Neamine; Apramycin; Neomycin B; Paromamine; Ribostamycin; Kanamycin A; Kanamycin C; Gentamicin A; Gentamicin C2; 2-Deoxystreptamine; Gentamicin C1; UDP-3-ketoglucose; UDP-kanosamine; Neomycin C; 2-Deoxy-scyllo-inosose; 2-Deoxy-scyllo-inosamine; 3-Amino-2,3-dideoxy-scyllo-inosose; 2'-N-Acetylparomamine; 6'-Dehydro-6'-oxoparomamine; Xylostasin; Butirosin A; Butirosin B; 2'''-N-Acetyl-6'''-deamino-6'''-hydroxyneomycin C; 6'''-Deamino-6'''-hydroxyneomycin C; 6'''-Deamino-6'''-oxoneomycin C; Gentamicin A2; Gentamicin X2; Antibiotic G-418; Antibiotic JI-20A; Antibiotic JI-20B; Gentamicin C2b; Lividomycin A; Paromomycin II; Oxyapramycin; Nebramycin factor 4; Nebramycin 5'; 5-Ribosylparomamine; Lividomycin B; 5''-Phosphoribostamycin; gamma-L-Glutamyl-butirosin B; gamma-L-Glutamyl-[acp]; 4-Aminobutyryl-[acp]; 4-(gamma-L-Glutamylamino)butanoyl-[acp]; 4-(gamma-L-Glutamylamino)-(2S)-2-hydroxybutanoyl-[acp]; 2'-Deamino-2'-hydroxyneamine; 2'-Deamino-2'-hydroxy-6'-dehydroparomamine; 2'-Deamino-2'-hydroxyparomamine; 2'-Dehydrokanamycin A; Kanamycin X; 6''-O-Carbamoylkanamycin A; 3''-Oxoribostamycin; 6'-Oxokanamycin X; 6'-Oxokanamycin C; Kanamycin D; 3''-Deamino-3''-hydroxykanamycin B; Lividamine; 6'-Oxolividamine; 4'-Oxolividamine; 4'-Oxonebramine; Nebramine; 5''-Phosphoribosylparomamine; 2'''-N-Acetyl-6'''-deamino-6'''-hydroxyparomomycin II; 6'''-Deamino-6'''-hydroxyparomomycin II; 6'''-Deamino-6'''-oxoparomomycin II; 5'''-epi-Lividomycin B; 3''-Oxogentamicin A2; 3''-Amino-3''-deoxygentamicin A2; 6'-Oxogentamicin X2; 6'-Oxo-G418; Antibiotic JI-20Ba; Gentamicin C2a

The pathway described above: Neomycin, kanamycin and gentamicin biosynthesis - Phascolarctos cinereus (koala)
KEGG pathway pcw00524
Class: Metabolism > Biosynthesis of other secondary metabolites

[Related pathways]
- Amino sugar and nucleotide sugar metabolism
